Dimethylallyl diphosphate biosynthesis in Pelistega ratti

Class: Isoprenoid biosynthesis. Proteins placed by automatic annotation (unreviewed entries).

Sub-pathway: dimethylallyl diphosphate from (2E)-4-hydroxy-3-methylbutenyl diphosphate
Step 1 of 1: 4-hydroxy-3-methylbut-2-enyl diphosphate reductase (EC 1.17.7.4). Genes: ispH (F9B74_01780, A0A6L9Y4B5)
  isopentenyl diphosphate + 2 oxidized [2Fe-2S]-[ferredoxin] + H2O = (2E)-4-hydroxy-3-methylbut-2-enyl diphosphate + 2 reduced [2Fe-2S]-[ferredoxin] + 2 H(+) [RHEA:24488]
  dimethylallyl diphosphate + 2 oxidized [2Fe-2S]-[ferredoxin] + H2O = (2E)-4-hydroxy-3-methylbut-2-enyl diphosphate + 2 reduced [2Fe-2S]-[ferredoxin] + 2 H(+) [RHEA:24825]
